One subsystem of EMBL GEMs Dyella jiangningensis SBZ 3 12, a genome-scale metabolic model of Dyella jiangningensis SBZ 3 12: 13 reactions and 17 genes.
The model file names no subsystems; reactions are grouped by the subsystem or pathway that their identifiers have in BiGG, VMH, KEGG or MetaCyc, so a group may be only a fragment of its pathway.

1. Aspartate kinase, EC 2.7.2.4
   L-Aspartate + ATP ⇌ 4-Phospho-L-aspartate + ADP  (cytosol)
   Genes: WP_038623552.1 or WP_051595167.1

2. Aspartate-semialdehyde dehydrogenase, EC 1.2.1.11
   L-Aspartate 4-semialdehyde + NADP+ + Phosphate ⇌ 4-Phospho-L-aspartate + H+ + NADPH  (cytosol)
   Genes: WP_038619377.1

3. L-allo-threonine dehydrogenase, EC 1.1.1.381
   L-Allo-threonine + NADP+ ⇌ L-2-Amino-3-oxobutanoate + H+ + NADPH  (cytosol)
   Genes: WP_038615973.1

4. Homoserine dehydrogenase (NADPH), EC 1.1.1.3
   L-Homoserine + NADP+ ⇌ L-Aspartate 4-semialdehyde + H+ + NADPH  (cytosol)
   Genes: WP_051595167.1

5. Dihydrodipicolinate synthase
   L-Aspartate 4-semialdehyde + Pyruvate → 2,3-Dihydrodipicolinate + H+ + 2 H2O  (cytosol)
   Genes: WP_038616422.1 or WP_038620153.1

6. Dihydrodipicolinate reductase (NADPH), EC 1.3.1.26
   2,3-Dihydrodipicolinate + H+ + NADPH → NADP+ + 2,3,4,5-Tetrahydrodipicolinate  (cytosol)
   Genes: WP_038617071.1

7. Tetrahydrodipicolinate succinylase, EC 2.3.1.117
   H2O + Succinyl-CoA + 2,3,4,5-Tetrahydrodipicolinate → CoA + N-Succinyl-2-L-amino-6-oxoheptanedioate  (cytosol)
   Genes: WP_038620286.1 or WP_038624351.1

8. Succinyldiaminopimelate transaminase, EC 2.6.1.17
   2-Oxoglutarate + N-Succinyl-LL-2,6-diaminoheptanedioate ⇌ L-Glutamate + N-Succinyl-2-L-amino-6-oxoheptanedioate  (cytosol)
   Genes: WP_038623266.1

9. Homoserine kinase, EC 2.7.1.39
   ATP + L-Homoserine → ADP + H+ + O-Phospho-L-homoserine  (cytosol)
   Genes: WP_038615802.1 or WP_038622968.1

10. Threonine synthase, EC 4.2.3.1
   H2O + O-Phospho-L-homoserine → Phosphate + L-Threonine  (cytosol)
   Genes: WP_038625080.1

11. Succinyl-diaminopimelate desuccinylase, EC 3.5.1.18
   H2O + N-Succinyl-LL-2,6-diaminoheptanedioate → LL-2,6-Diaminoheptanedioate + Succinate  (cytosol)
   Genes: WP_038620029.1 or WP_038624454.1

12. Diaminopimelate epimerase, EC 5.1.1.7
   LL-2,6-Diaminoheptanedioate ⇌ Meso-2,6-Diaminoheptanedioate  (cytosol)
   Genes: WP_038622695.1

13. Diaminopimelate decarboxylase, EC 4.1.1.20
   Meso-2,6-Diaminoheptanedioate + H+ → CO2 + L-Lysine  (cytosol)
   Genes: WP_038625190.1

Subsystem: Threonine and Lysine Metabolism